Osmoregulated periplasmic glucan (OPG) biosynthesis in Pseudoxanthomonas wuyuanensis

Class: Glycan metabolism. Proteins placed by automatic annotation (unreviewed entries).

Other members. Genes: SAMN06296416_10552 (A0A286D804), opgD (SAMN06296416_10625, A0A286D8S3)
